Proline biosynthesis in Aureimonas AU20

Genome GCF_001442755.1 (Alphaproteobacteria); 4 of 4 orthologous groups present.

- ProB, Glutamate 5-kinase (COG0263; EC 2.7.2.11): M673_RS01305 (WP_061972994.1, 385 aa)
  L-glutamate + ATP = L-glutamyl 5-phosphate + ADP
- ProA, Gamma-glutamyl phosphate reductase (COG0014; EC 1.2.1.41): M673_RS01310 (WP_061972996.1, 428 aa)
  L-glutamate 5-semialdehyde + phosphate + NADP(+) = L-glutamyl 5-phosphate + NADPH + H(+)
- ProC, Pyrroline-5-carboxylate reductase (COG0345; EC 1.5.1.2): M673_RS08285 (WP_061975247.1, 275 aa)
  (1) L-proline + NAD(+) = (S)-1-pyrroline-5-carboxylate + NADH + 2 H(+). (2) L-proline + NADP(+) = (S)-1-pyrroline-5-carboxylate + NADPH + 2 H(+)
- OCDMu, Ornithine cyclodeaminase (COG2423; EC 4.3.1.12): M673_RS19505 (WP_061978394.1, 331 aa)
  L-ornithine = L-proline + NH4(+)
